CDP-diacylglycerol biosynthesis in Polytolypa hystricis UAMH7299

Class: Phospholipid metabolism. Proteins placed by automatic annotation (unreviewed entries).

Sub-pathway: CDP-diacylglycerol from sn-glycerol 3-phosphate
Step 3 of 3: phosphatidate cytidylyltransferase (EC 2.7.7.41). Genes: AJ80_05531 (A0A2B7XUS0)
  a 1,2-diacyl-sn-glycero-3-phosphate + CTP + H(+) = a CDP-1,2-diacyl-sn-glycerol + diphosphate [RHEA:16229]

Not placed at a step:
Other members. Genes: AJ80_09888 (A0A2B7WHD1)
